Xylan degradation in Lentzea aerocolonigenes

Class: Glycan degradation. Proteins placed by automatic annotation (unreviewed entries).

Other members. Genes: UK23_35770 (A0A0F0GHC2)
